Cytoskeleton organisation > plastid movement > actin stability co-factor (PMIR)
Aegilops tauschii, MapMan bin assignment (PLAZA 5.0)

Identifier: 20.5.5
Parent bin: Cytoskeleton organisation > plastid movement

Genes assigned to this bin (1):
- AET3Gv20605800
